A KEGG organism pathway
Organism: Ligilactobacillus animalis (Prokaryotes > Bacteria > Bacilli > Ligilactobacillus)
Projected from a reference pathway through KEGG orthologs, so not all of it need apply to this organism.
Only part of this genome's gene assignments is listed here.

## Genes
  secA (FAX13_06930): preprotein translocase subunit SecA [K03070; EC 7.4.2.8]
  secA2 (FAX13_10730): preprotein translocase subunit SecA [K03070; EC 7.4.2.8]
  secE (FAX13_02075): preprotein translocase subunit SecE [K03073]
  secG (FAX13_06770): preprotein translocase subunit SecG [K03075]
  secY (FAX13_08255): preprotein translocase subunit SecY [K03076]
  secY2 (FAX13_10750): preprotein translocase subunit SecY [K03076]
  ftsY (FAX13_04560): fused signal recognition particle receptor [K03110]
  yajC (FAX13_03115): preprotein translocase subunit YajC [K03210]

This pathway is Bacterial secretion system - Ligilactobacillus animalis.
KEGG pathway lani03070
Class: Environmental Information Processing > Membrane transport

Gram-negative bacteria secrete a wide range of proteins whose functions include biogenesis of organelles, such as pilli and flagella, nutrient acquisition, virulence, and efflux of drugs and other toxins. Six distinct secretion systems have been shown to mediate protein export through the inner and outer membranes of Gram-negative bacteria. These pathways are highly conserved throughout the Gram-negative bacterial species. In Gram-positive bacteria, secreted proteins are commonly translocated across the single membrane by the Sec pathway or the two-arginine (Tat) pathway.
